AMP biosynthesis via salvage pathway in Lacipirellula limnantheis

Class: Purine metabolism. Proteins placed by automatic annotation (unreviewed entries).

Sub-pathway: AMP from ADP
Step 1 of 1: adenylate kinase (EC 2.7.4.3). Genes: adk (I41_54400, A0A517U6D5)
  AMP + ATP = 2 ADP [RHEA:12973]
